C5-Branched dibasic acid metabolism - Mesoterricola silvestris
KEGG pathway msil00660
Organism: Mesoterricola silvestris (Prokaryotes > Bacteria > Acidobacteriota > Mesoterricola)
Genes are placed on KEGG's reference pathway by orthology. The organism may not use every step.
Only part of this genome's gene assignments is listed here.
Class: Metabolism > Carbohydrate metabolism

Isoleucine biosynthesis, pyruvate => 2-oxobutanoate (module M00535, partly present)
1) Pyruvate => (R)-2-Methylmalate. Reaction R07399.
2) (R)-2-Methylmalate <=> 2-Methylmaleate. (R)-2-Methylmalate <=> 2-Methylmaleate + H2O (R03896, EC 4.2.1.35). Catalysed by 3-isopropylmalate/(R)-2-methylmalate dehydratase large subunit: METEAL_02240, leuC (METEAL_36680); 3-isopropylmalate/(R)-2-methylmalate dehydratase small subunit: METEAL_02250, leuD (METEAL_36670).
3) 2-Methylmaleate <=> D-erythro-3-Methylmalate. 2-Methylmaleate + H2O <=> D-erythro-3-Methylmalate (R03898, EC 4.2.1.35). Catalysed by 3-isopropylmalate/(R)-2-methylmalate dehydratase large subunit: METEAL_02240, leuC; 3-isopropylmalate/(R)-2-methylmalate dehydratase small subunit: METEAL_02250, leuD.
4) D-erythro-3-Methylmalate <=> 2-Oxobutanoate. 2-Oxobutanoate + CO2 + NADH + H+ <=> D-erythro-3-Methylmalate + NAD+ (R00994, EC 1.1.1.85). Catalysed by 3-isopropylmalate dehydrogenase: leuB (METEAL_36690).

Further reactions
  Pyruvate => (S)-2-Acetolactate. (S)-2-Acetolactate + CO2 <=> 2 Pyruvate (R00226, EC 2.2.1.6). Catalysed by acetolactate synthase I/II/III large subunit: METEAL_01930, ilvB (METEAL_36610); acetolactate synthase I/III small subunit: ilvH (METEAL_36620).
  Itaconate <=> Itaconyl-CoA. ATP + Itaconate + CoA <=> ADP + Orthophosphate + Itaconyl-CoA (R02404, EC 6.2.1.5). Catalysed by succinyl-CoA synthetase alpha subunit: sucD (METEAL_22560); succinyl-CoA synthetase beta subunit: sucC (METEAL_22580).
